1-deoxy-D-xylulose 5-phosphate biosynthesis in Gordonia mangrovi

Class: Metabolic intermediate biosynthesis. Proteins placed by automatic annotation (unreviewed entries).

Sub-pathway: 1-deoxy-D-xylulose 5-phosphate from D-glyceraldehyde 3-phosphate and pyruvate
Step 1 of 1: 1-deoxy-D-xylulose-5-phosphate synthase (EC 2.2.1.7). Genes: dxs (GIY30_13375, A0A6L7GQW2)
  D-glyceraldehyde 3-phosphate + pyruvate + H(+) = 1-deoxy-D-xylulose 5-phosphate + CO2 [RHEA:12605]
